Organism: Atrichornis clamosus. Proteins placed by automatic annotation (unreviewed entries).

Sub-pathway: FAD from FMN
Step 1 of 1: FAD synthase (EC 2.7.7.2). Genes: Flad1 (ATRCLA_R03417, A0A852PAC6)
  FMN + ATP + H(+) = FAD + diphosphate [RHEA:17237]

Pathway: FAD biosynthesis (cofactor biosynthesis) in Atrichornis clamosus.
